NAD biosynthesis in Myxococcus xanthus DK 1622

Genome GCF_000012685.1 (Myxococcota); 7 of 9 orthologous groups present.

- NadB, Aspartate oxidase (COG0029; EC 1.4.3.16): MXAN_RS22470 (WP_011554622.1, 529 aa)
  L-aspartate + O2 = iminosuccinate + H2O2
- NadA, Quinolinate synthase (COG0379; EC 2.5.1.72): MXAN_RS12585 (WP_011552673.1, 310 aa)
  iminosuccinate + dihydroxyacetone phosphate = quinolinate + phosphate + 2 H2O + H(+)
- NadC, Nicotinate-nucleotide pyrophosphorylase (COG0157; EC 2.4.2.19): MXAN_RS21655 (WP_011554457.1, 294 aa)
  nicotinate beta-D-ribonucleotide + CO2 + diphosphate = quinolinate + 5-phospho-alpha-D-ribose 1-diphosphate + 2 H(+)
- PncB, Nicotinate phosphoribosyltransferase (COG1488; EC 6.3.4.21): MXAN_RS27015 (WP_011555529.1, 481 aa), MXAN_RS34700 (WP_011557085.1, 448 aa)
  5-phospho-alpha-D-ribose 1-diphosphate + nicotinate + ATP + H2O = nicotinate beta-D-ribonucleotide + ADP + phosphate + diphosphate
- NadD, Nicotinate mononucleotide adenylyltransferase (COG1057; EC 2.7.7.18): MXAN_RS20320 (WP_011554188.1, 190 aa)
  nicotinate beta-D-ribonucleotide + ATP + H(+) = deamido-NAD(+) + diphosphate
- NadE, NAD+ synthase (COG0171; EC 6.3.1.5): MXAN_RS33185 (WP_011556776.1, 630 aa)
  deamido-NAD(+) + NH4(+) + ATP = AMP + diphosphate + NAD(+) + H(+)
- PncC, Nicotinamide mononucleotide deamidase (COG1546; EC 3.5.1.42): MXAN_RS06975 (WP_011551554.1, 421 aa), MXAN_RS34560 (WP_011557057.1, 174 aa)
  beta-nicotinamide D-ribonucleotide + H2O = nicotinate beta-D-ribonucleotide + NH4(+)
Not found in this genome: NadR (COG1056), NadR3 (COG3172)
